Methylamine degradation in Sphingomonas edaphi

Class: One-carbon metabolism. Proteins placed by automatic annotation (unreviewed entries).

Other members. Genes: D3M59_08895 (A0A418Q0W5)
